Porphyrin metabolism - Cedecea davisae
KEGG pathway cdav00860
Organism: Cedecea davisae (Prokaryotes > Bacteria > Enterobacteria > Cedecea)
Genes are placed on KEGG's reference pathway by orthology. The organism may not use every step.
Only part of this genome's gene assignments is listed here.
Class: Metabolism > Metabolism of cofactors and vitamins

[Heme biosynthesis, plants and bacteria, glutamate => heme (module M00121, partly present)]
Step 1: L-Glutamate => L-Glutamyl-tRNA(Glu). tRNA(Glu) + L-Glutamate + ATP <=> L-Glutamyl-tRNA(Glu) + Diphosphate + AMP (R05578, EC 6.1.1.17). Catalysed by glutamyl-tRNA synthetase: gltX (ACG1VR_06310).
Step 2: L-Glutamyl-tRNA(Glu) => (S)-4-Amino-5-oxopentanoate. L-Glutamyl-tRNA(Glu) + NADPH + H+ <=> (S)-4-Amino-5-oxopentanoate + tRNA(Glu) + NADP+ (R04109, EC 1.2.1.70). Catalysed by glutamyl-tRNA reductase: hemA (ACG1VR_10085).
Step 3: (S)-4-Amino-5-oxopentanoate => 5-Aminolevulinate. Reaction R02272.
Step 4: 5-Aminolevulinate => Porphobilinogen. 2 5-Aminolevulinate <=> Porphobilinogen + 2 H2O (R00036, EC 4.2.1.24). Catalysed by porphobilinogen synthase: hemB (ACG1VR_21930).
Step 5: Porphobilinogen => Hydroxymethylbilane. 4 Porphobilinogen + H2O <=> Hydroxymethylbilane + 4 Ammonia (R00084, EC 2.5.1.61). Catalysed by hydroxymethylbilane synthase: hemC (ACG1VR_22095).
Step 6: Hydroxymethylbilane => Uroporphyrinogen III. Reaction R03165.
Step 7: Uroporphyrinogen III => Coproporphyrinogen III. Uroporphyrinogen III <=> Coproporphyrinogen III + 4 CO2 (R03197, EC 4.1.1.37). Catalysed by uroporphyrinogen decarboxylase: hemE (ACG1VR_21730).
Step 8: Coproporphyrinogen III => Protoporphyrinogen IX. Coproporphyrinogen III + Oxygen <=> Protoporphyrinogen IX + 2 CO2 + 2 H2O (R03220, EC 1.3.3.3). Catalysed by coproporphyrinogen III oxidase: hemF (ACG1VR_06175). Alternatively: Coproporphyrinogen III + 2 S-Adenosyl-L-methionine <=> Protoporphyrinogen IX + 2 CO2 + 2 L-Methionine + 2 5'-Deoxyadenosine (R06895, EC 1.3.98.3). Catalysed by oxygen-independent coproporphyrinogen III oxidase: hemN (ACG1VR_22810).
Step 9: Protoporphyrinogen IX => Protoporphyrin. Reaction R03222 or R09489 or R12605.
Step 10: Protoporphyrin => Heme. Reaction R00310.

[Siroheme biosynthesis, glutamyl-tRNA => siroheme (module M00846, partly present)]
Step 1: L-Glutamyl-tRNA(Glu) => (S)-4-Amino-5-oxopentanoate. Reaction R04109 (hemA), as in step 2 of module M00121.
Step 2: (S)-4-Amino-5-oxopentanoate => 5-Aminolevulinate. Reaction R02272.
Step 3: 5-Aminolevulinate => Porphobilinogen. Reaction R00036 (hemB), as in step 4 of module M00121.
Step 4: Porphobilinogen => Hydroxymethylbilane. Reaction R00084 (hemC), as in step 5 of module M00121.
Step 5: Hydroxymethylbilane => Uroporphyrinogen III. Reaction R03165.
Step 6: Uroporphyrinogen III => Precorrin 2. 2 S-Adenosyl-L-methionine + Uroporphyrinogen III <=> 2 S-Adenosyl-L-homocysteine + Precorrin 2 (R03194, EC 2.1.1.107). Catalysed by uroporphyrin-III C-methyltransferase / precorrin-2 dehydrogenase / sirohydrochlorin ferrochelatase: cysG (ACG1VR_01390).
Step 7: Precorrin 2 => Sirohydrochlorin. Precorrin 2 + NAD+ <=> Sirohydrochlorin + NADH + H+ (R03947, EC 1.3.1.76). Catalysed by uroporphyrin-III C-methyltransferase / precorrin-2 dehydrogenase / sirohydrochlorin ferrochelatase: cysG.
Step 8: Sirohydrochlorin => Siroheme. Siroheme + 2 H+ <=> Fe2+ + Sirohydrochlorin (R02864, EC 4.99.1.4). Catalysed by uroporphyrin-III C-methyltransferase / precorrin-2 dehydrogenase / sirohydrochlorin ferrochelatase: cysG.

[Further reactions]
  Cob(II)yrinate a,c diamide => Adenosyl cobyrinate a,c diamide. 2 ATP + 2 Cob(II)yrinate a,c diamide + [Reduced NADPH---hemoprotein reductase] <=> 2 Triphosphate + 2 Adenosyl cobyrinate a,c diamide + [Oxidized NADPH---hemoprotein reductase] (R12184, EC 2.5.1.17). Catalysed by cob(I)alamin adenosyltransferase: cobO (ACG1VR_10685).
  Cob(I)yrinate a,c diamide => Adenosyl cobyrinate a,c diamide. Cob(I)yrinate a,c diamide + ATP <=> Adenosyl cobyrinate a,c diamide + Triphosphate (R05220, EC 2.5.1.17). Catalysed by cob(I)alamin adenosyltransferase: cobO.
  Uroporphyrinogen I => Coproporphyrinogen I. Uroporphyrinogen I <=> Coproporphyrinogen I + 4 CO2 (R04972, EC 4.1.1.37). Catalysed by uroporphyrinogen decarboxylase: hemE.
  Fe2+ => Fe3+. Oxygen + 4 Fe2+ + 4 H+ <=> 4 Fe3+ + 2 H2O (R00078, EC 1.16.3.1). Catalysed by bacterioferritin: bfr (ACG1VR_01550).
  Heme => Heme O. Heme + H2O + trans,trans-Farnesyl diphosphate <=> Heme O + Diphosphate (R07411, EC 2.5.1.141). Catalysed by heme o synthase: cyoE (ACG1VR_17930).
  Cob(I)alamin => Cobamide coenzyme. ATP + Cob(I)alamin <=> Triphosphate + Cobamide coenzyme (R01492, EC 2.5.1.17). Catalysed by cob(I)alamin adenosyltransferase: cobO.
  Cobinamide => Adenosyl cobinamide. ATP + Cobinamide <=> Triphosphate + Adenosyl cobinamide (R07268, EC 2.5.1.17). Catalysed by cob(I)alamin adenosyltransferase: cobO.
